Pathway: Biotin metabolism - Peptoniphilus harei
KEGG pathway phar00780
Organism: Peptoniphilus harei (Prokaryotes > Bacteria > other Bacillota > Peptoniphilus)
The steps and any description are KEGG's general ones. This genome's genes are matched to them by orthology.
Class: Metabolism > Metabolism of cofactors and vitamins

Biotin biosynthesis, pimeloyl-ACP/CoA => biotin (module M00123, complete in this genome)
(1) Pimeloyl-[acyl-carrier protein] => 8-Amino-7-oxononanoate. Pimeloyl-[acyl-carrier protein] + L-Alanine <=> 8-Amino-7-oxononanoate + Acyl-carrier protein + CO2 (R10124, EC 2.3.1.47). Catalysed by 8-amino-7-oxononanoate synthase: bioF (NCTC13077_01222).
(2) New starting compound: Pimeloyl-CoA => 8-Amino-7-oxononanoate. Pimeloyl-CoA + L-Alanine <=> 8-Amino-7-oxononanoate + CoA + CO2 (R03210, EC 2.3.1.47). Catalysed by 8-amino-7-oxononanoate synthase: bioF.
(3) 8-Amino-7-oxononanoate => 7,8-Diaminononanoate. S-Adenosyl-L-methionine + 8-Amino-7-oxononanoate <=> S-Adenosyl-4-methylthio-2-oxobutanoate + 7,8-Diaminononanoate (R03231, EC 2.6.1.62). Catalysed by adenosylmethionine---8-amino-7-oxononanoate aminotransferase: bioA (NCTC13077_00370).
(4) 7,8-Diaminononanoate => Dethiobiotin. ATP + 7,8-Diaminononanoate + CO2 <=> ADP + Orthophosphate + Dethiobiotin (R03182, EC 6.3.3.3). Catalysed by dethiobiotin synthetase: bioD1 (NCTC13077_00369).
(5) Dethiobiotin => Biotin. Dethiobiotin + Sulfur donor + 2 S-Adenosyl-L-methionine + 2 e- + 2 H+ <=> Biotin + 2 L-Methionine + 2 5'-Deoxyadenosine (R01078, EC 2.8.1.6). Catalysed by biotin synthase: bioB (NCTC13077_00407).

Further reactions
  3-Ketoglutaryl-[acp] methyl ester => 3-Hydroxyglutaryl-[acp] methyl ester. 3-Ketoglutaryl-[acp] methyl ester + NADPH + H+ <=> 3-Hydroxyglutaryl-[acp] methyl ester + NADP+ (R10116, EC 1.1.1.100). Catalysed by 3-oxoacyl-[acyl-carrier protein] reductase: fabG (NCTC13077_01551).
  3-Ketopimeloyl-[acp] methyl ester => 3-Hydroxypimeloyl-[acp] methyl ester. 3-Ketopimeloyl-[acp] methyl ester + NADPH + H+ <=> 3-Hydroxypimeloyl-[acp] methyl ester + NADP+ (R10120, EC 1.1.1.100). Catalysed by 3-oxoacyl-[acyl-carrier protein] reductase: fabG.
  Pimelate => Pimeloyl-CoA. ATP + Pimelate + CoA <=> AMP + Diphosphate + Pimeloyl-CoA (R03209, EC 6.2.1.14). Catalysed by 6-carboxyhexanoate--CoA ligase: bioW (NCTC13077_01223).
  8-Amino-7-(carboxyamino)nonanoate => Dethiobiotin. 8-Amino-7-(carboxyamino)nonanoate + ATP <=> Dethiobiotin + ADP + Orthophosphate (R12934, EC 6.3.3.3). Catalysed by dethiobiotin synthetase: bioD1.
  Biotin => Biotinyl-5'-AMP. ATP + Biotin <=> Diphosphate + Biotinyl-5'-AMP (R01074, EC 6.3.4.15). Catalysed by BirA family transcriptional regulator, biotin operon repressor / biotin---[acetyl-CoA-carboxylase] ligase: birA (NCTC13077_00358).
  Biotinyl-5'-AMP => Holo-[carboxylase]. Biotinyl-5'-AMP + Apo-[carboxylase] <=> AMP + Holo-[carboxylase] (R05145, EC 6.3.4.15). Catalysed by BirA family transcriptional regulator, biotin operon repressor / biotin---[acetyl-CoA-carboxylase] ligase: birA.

Modules complete in this genome
  Biotin biosynthesis, pimeloyl-ACP/CoA => biotin (M00123)
  Biotin biosynthesis, BioW pathway, pimelate => pimeloyl-CoA => biotin (M00577)
